Biosynthesis of 12-, 14- and 16-membered macrolides in Frankia symbiont subsp. Datisca glomerata
Subsystem of Path2Models BMID000000141038, a genome-scale metabolic model of Frankia symbiont subsp. Datisca glomerata. It holds 2 reactions.
The model assigns no subsystems; reactions are grouped by the KEGG pathway of their KEGG reaction, so a group may be only a fragment of its pathway. Arrows are two-way because the pipeline did not curate directions.

1. dTDP-D-desosamine:3-O-mycarosylerythronolide-B 5-O-beta-D-desosaminyltransferase (MNXR59870_i), EC 2.4.1.278
   H(+) + dTDP + erythromycin D <=> dTDP-3-dimethylamino-3,4,6-trideoxy-alpha-D-glucose + 3-O-alpha-mycarosylerythronolide B  (intracellular)

2. dTDP-L-mycarose:erythronolide-B 3-O-alpha-mycarosyltransferase (MNXR59869_i), EC 2.4.1.-
   H(+) + dTDP + 3-O-alpha-mycarosylerythronolide B <=> erythronolide B + dTDP-D-mycarose  (intracellular)